Xylene degradation - Glutamicibacter protophormiae
KEGG pathway gpr00622
Organism: Glutamicibacter protophormiae (Prokaryotes > Bacteria > Actinomycetota > Glutamicibacter)
Genes are placed on KEGG's reference pathway by orthology. The organism may not use every step.
Only part of this genome's gene assignments is listed here.
Class: Metabolism > Xenobiotics biodegradation and metabolism

Reactions:
* 2-Hydroxy-2,4-pentadienoate => 4-Hydroxy-2-oxopentanoate. 2-Hydroxy-2,4-pentadienoate + H2O <=> 4-Hydroxy-2-oxopentanoate (R02601, EC 4.2.1.80). Catalysed by 2-keto-4-pentenoate hydratase: JQN66_14380, JQN66_16350, mhpD (JQN66_16625).
* 4-Hydroxy-2-oxopentanoate => Pyruvate + Acetaldehyde. Acetaldehyde + Pyruvate <=> 4-Hydroxy-2-oxopentanoate (R00750, EC 4.1.3.39). Catalysed by 4-hydroxy 2-oxovalerate aldolase: dmpG (JQN66_16635).
* Acetaldehyde <=> Acetyl-CoA. Acetaldehyde + CoA + NAD+ <=> Acetyl-CoA + NADH + H+ (R00228, EC 1.2.1.10). Catalysed by acetaldehyde dehydrogenase: JQN66_16630.
* 4-Methylcatechol => 2-Hydroxy-5-methyl-cis,cis-muconic semialdehyde. 4-Methylcatechol + Oxygen <=> 2-Hydroxy-5-methyl-cis,cis-muconic semialdehyde (R05295, EC 1.13.11.2). Catalysed by catechol 2,3-dioxygenase: JQN66_07670.
* 2-Hydroxy-5-methyl-cis,cis-muconate <=> 2-Oxo-5-methyl-cis-muconate (R05389, EC 5.3.2.6). Catalysed by 4-oxalocrotonate tautomerase: JQN66_14780.
* 2,3-Dihydroxytoluene => 2-Hydroxy-6-keto-2,4-heptadienoate. 2,3-Dihydroxytoluene + Oxygen <=> 2-Hydroxy-6-keto-2,4-heptadienoate (R04089, EC 1.13.11.2). Catalysed by catechol 2,3-dioxygenase: JQN66_07670.
